Epcam
Organism: Mus musculus (translated from human by orthology)
Evidence: text mining, prediction, high-throughput screens or automatic expansion of pathway diagrams; not curated as such by hand
Identifier: Q99JW5
Protein name: Epithelial cell adhesion molecule

Text-mined or predicted regulation:
1. Ar (Androgen receptor) induces transcription of Epcam [ExTRI; PMID 23378578]
2. Dnmt3a (DNA (cytosine-5)-methyltransferase 3A) induces transcription of Epcam [ExTRI; PMID 24489952]
3. Foxa2 (Hepatocyte nuclear factor 3-beta) induces transcription of Epcam [GEREDB; PMID 18666263]
4. Hoxa10 (Homeobox protein Hox-A10) induces transcription of Epcam [ExTRI; PMID 16424022]
5. Tcf7l2 induces transcription of Epcam [TFactS, DoRothEA confidence D; PMID 18006828]
6. Zkscan7 induces transcription of Epcam [ExTRI; PMID 17186549]
7. Transcription factors without a cited paper, each regulates transcription of Epcam: Arid2, Hbp1, Mbd1, Sp4, Zhx2 [ReMap, DoRothEA confidence D]; Cebpa, Ctcf, E2f1, Egr1, Prdm14 [PAZAR, DoRothEA confidence D]; Fos [JASPAR, PAZAR, DoRothEA confidence C]; Foxa1, Hnf4a, Tfap2c [ARACNe-GTEx, PAZAR, DoRothEA confidence D]; Jund, Tcf12 [ENCODE-proximal]; Myb [RegNetwork, TRED, DoRothEA confidence D]